# Coenzyme metabolism > chlorophyll metabolism > chlorophyll biosynthesis

Organism: Saccharum spontaneum
Source: MapMan bin assignment (PLAZA 5.0)

Coenzyme metabolism > chlorophyll metabolism > chlorophyll biosynthesis > magnesium-chelatase complex (10):
- Sspon.01G0047530-1B
- Sspon.01G0047530-1P
- Sspon.01G0047530-2D
- Sspon.01G0047540-1B
- Sspon.05G0001100-1A
- Sspon.05G0001100-2D
- Sspon.05G0001100-2P
- Sspon.05G0001100-3P
- Sspon.07G0018500-1A
- Sspon.07G0019210-1A

Coenzyme metabolism > chlorophyll metabolism > chlorophyll biosynthesis > Mg-protoporphyrin IX monomethylester cyclase complex (8):
Sspon.01G0038080-1B, Sspon.03G0016540-1T, Sspon.03G0016540-2C, Sspon.01G0038080-1P, Sspon.03G0016540-1A, Sspon.03G0016540-3D, Sspon.01G0038080-2D, Sspon.03G0016540-2T

Coenzyme metabolism > chlorophyll metabolism > chlorophyll biosynthesis > protochlorophyllide oxidoreductase (POR) activities (18):
- Sspon.01G0020530-1A
- Sspon.01G0020530-1P
- Sspon.01G0020530-2B
- Sspon.01G0020530-3D
- Sspon.02G0015420-1A
- Sspon.02G0015420-1P
- Sspon.02G0015420-2B
- Sspon.02G0015420-3C
- Sspon.02G0015420-4D
- Sspon.02G0026010-2C
- Sspon.02G0026010-3D
- Sspon.05G0000740-1A
- Sspon.05G0000740-2D
- Sspon.06G0006370-1A
- Sspon.06G0006370-2B
- Sspon.06G0006370-3C
- Sspon.06G0006370-4D
- Sspon.06G0029360-1C

Coenzyme metabolism > chlorophyll metabolism > chlorophyll biosynthesis > chlorophyll synthase (CHLG) (3):
- Sspon.07G0010040-1A
- Sspon.07G0010040-2B
- Sspon.07G0010040-4D

Coenzyme metabolism > chlorophyll metabolism > chlorophyll biosynthesis > chlorophyllide a oxygenase (CAO) (3):
Sspon.03G0038650-1C, Sspon.03G0038650-1P, Sspon.03G0038650-2D

Coenzyme metabolism > chlorophyll metabolism > chlorophyll biosynthesis > divinyl chlorophyllide-a 8-vinyl-reductase (DVR) (3):
- Sspon.01G0009780-1T
- Sspon.01G0009780-2C
- Sspon.01G0009780-3D

Coenzyme metabolism > chlorophyll metabolism > chlorophyll biosynthesis > de novo phytyl-diphosphate biosynthesis (7):
Sspon.04G0003530-1A, Sspon.03G0017080-3D, Sspon.03G0017080-2C, Sspon.04G0003530-2C, Sspon.04G0003530-2P, Sspon.04G0003530-3D, Sspon.04G0003530-1P

Identifier: 7.13.1
Parent bin: Coenzyme metabolism > chlorophyll metabolism
Child terms with annotated genes: Coenzyme metabolism > chlorophyll metabolism > chlorophyll biosynthesis > magnesium-chelatase complex (10); Coenzyme metabolism > chlorophyll metabolism > chlorophyll biosynthesis > Mg-protoporphyrin IX monomethylester cyclase complex (8); Coenzyme metabolism > chlorophyll metabolism > chlorophyll biosynthesis > protochlorophyllide oxidoreductase (POR) activities (18); Coenzyme metabolism > chlorophyll metabolism > chlorophyll biosynthesis > chlorophyll synthase (CHLG) (3); Coenzyme metabolism > chlorophyll metabolism > chlorophyll biosynthesis > chlorophyllide a oxygenase (CAO) (3); Coenzyme metabolism > chlorophyll metabolism > chlorophyll biosynthesis > divinyl chlorophyllide-a 8-vinyl-reductase (DVR) (3); Coenzyme metabolism > chlorophyll metabolism > chlorophyll biosynthesis > de novo phytyl-diphosphate biosynthesis (7)
